# Nucleotide excision repair - Serratia nevei
KEGG pathway snev03420
Organism: Serratia nevei (Prokaryotes > Bacteria > Enterobacteria > Serratia)
Genes are placed on KEGG's reference pathway by orthology. The organism may not use every step.
Class: Genetic Information Processing > Replication and repair

Nucleotide excision repair (NER) is a mechanism to recognize and repair bulky DNA damage caused by compounds, environmental carcinogens, and exposure to UV-light. In humans hereditary defects in the NER pathway are linked to at least three diseases: xeroderma pigmentosum (XP), Cockayne syndrome (CS), and trichothiodystrophy (TTD). The repair of damaged DNA involves at least 30 polypeptides within two different sub-pathways of NER known as transcription-coupled repair (TCR-NER) and global genome repair (GGR-NER). TCR refers to the expedited repair of lesions located in the actively transcribed strand of genes by RNA polymerase II (RNAP II). In GGR-NER the first step of damage recognition involves XPC-hHR23B complex together with XPE complex (in prokaryotes, uvrAB complex). The following steps of GGR-NER and TCR-NER are similar.

Genes
  mfd (OI978_23170): transcription-repair coupling factor [K03723; EC 5.6.2.4]
  uvrA (OI978_08825): excinuclease ABC subunit UvrA [K03701]
  uvrB (OI978_00045): excinuclease ABC subunit UvrB [K03702]
  uvrC (OI978_24395): excinuclease ABC subunit UvrC [K03703]
  uvrD (OI978_05645): DNA helicase II [K03657; EC 5.6.2.4]
  polA (OI978_06715): DNA polymerase I [K02335; EC 2.7.7.7]
  ligA (OI978_14600): NAD-dependent DNA ligase LigA [K01972; EC 6.5.1.2]
